Carnitine biosynthesis in Hyaloscypha hepaticicola

Class: Amine and polyamine biosynthesis. Proteins placed by automatic annotation (unreviewed entries).

Other members. Genes: NA56DRAFT_175723 (A0A2J6Q1V3)
